# Photosynthesis > photophosphorylation > cytochrome b6/f complex > assembly > assembly factor (HCF164)

Organism: Oropetium thomaeum
Source: MapMan bin assignment (PLAZA 5.0)

Genes assigned to this bin (1):
- Ot_Chr4_g07685

Identifier: 1.1.2.9.5
Parent bin: Photosynthesis > photophosphorylation > cytochrome b6/f complex > assembly
